# Acarbose and validamycin biosynthesis - Desulfonema magnum
KEGG pathway dmm00525
Organism: Desulfonema magnum (Prokaryotes > Bacteria > Thermodesulfobacteriota > Desulfonema)
Projected from a reference pathway through KEGG orthologs, so not all of it need apply to this organism.
Class: Metabolism > Biosynthesis of other secondary metabolites

## Reactions
D-Glucose 1-phosphate => dTDP-glucose. dTTP + D-Glucose 1-phosphate <=> Diphosphate + dTDP-glucose (R02328, EC 2.7.7.24). Catalysed by glucose-1-phosphate thymidylyltransferase: rmlA (dnm_017660).
dTDP-glucose => dTDP-4-oxo-6-deoxy-D-glucose. dTDP-glucose <=> dTDP-4-oxo-6-deoxy-D-glucose + H2O (R06513, EC 4.2.1.46). Catalysed by dTDP-glucose 4,6-dehydratase: dnm_004820, rfbB (dnm_062250).
